# Valine, leucine and isoleucine biosynthesis - Spirosoma foliorum
KEGG pathway sfol00290
Organism: Spirosoma foliorum (Prokaryotes > Bacteria > Bacteroidota > Spirosoma)
Projected from a reference pathway through KEGG orthologs, so not all of it need apply to this organism.
Class: Metabolism > Amino acid metabolism

[Valine/isoleucine biosynthesis, pyruvate => valine / 2-oxobutanoate => isoleucine (module M00019, complete in this genome)]
1) Pyruvate => (S)-2-Acetolactate. (S)-2-Acetolactate + CO2 <=> 2 Pyruvate (R00226, EC 2.2.1.6). Catalysed by acetolactate synthase I/II/III large subunit: ilvB (H3H32_33395); acetolactate synthase I/III small subunit: ilvN (H3H32_33390).
2) (S)-2-Acetolactate <=> 3-Hydroxy-3-methyl-2-oxobutanoic acid (R05071, EC 1.1.1.86). Catalysed by ketol-acid reductoisomerase: ilvC (H3H32_33385).
3) 3-Hydroxy-3-methyl-2-oxobutanoic acid <=> (R)-2,3-Dihydroxy-3-methylbutanoate. (R)-2,3-Dihydroxy-3-methylbutanoate + NADP+ <=> 3-Hydroxy-3-methyl-2-oxobutanoic acid + NADPH + H+ (R04440, EC 1.1.1.86). Catalysed by ketol-acid reductoisomerase: ilvC.
  Alternative to steps 2-3: (S)-2-Acetolactate => (R)-2,3-Dihydroxy-3-methylbutanoate. (R)-2,3-Dihydroxy-3-methylbutanoate + NADP+ <=> (S)-2-Acetolactate + NADPH + H+ (R04439, EC 1.1.1.86). Catalysed by ketol-acid reductoisomerase: ilvC.
4) (R)-2,3-Dihydroxy-3-methylbutanoate => 3-Methyl-2-oxobutanoic acid. (R)-2,3-Dihydroxy-3-methylbutanoate <=> 3-Methyl-2-oxobutanoic acid + H2O (R04441, EC 4.2.1.9). Catalysed by dihydroxy-acid dehydratase: ilvD (H3H32_33410).
5) 3-Methyl-2-oxobutanoic acid => L-Valine. L-Valine + 2-Oxoglutarate <=> 3-Methyl-2-oxobutanoic acid + L-Glutamate (R01214, EC 2.6.1.42). Catalysed by branched-chain amino acid aminotransferase: H3H32_09160.
6) New starting compound: 2-Oxobutanoate => (S)-2-Aceto-2-hydroxybutanoate. Pyruvate + 2-Oxobutanoate <=> (S)-2-Aceto-2-hydroxybutanoate + CO2 (R08648, EC 2.2.1.6). Catalysed by acetolactate synthase I/II/III large subunit: ilvB; acetolactate synthase I/III small subunit: ilvN.
7) (S)-2-Aceto-2-hydroxybutanoate <=> (R)-3-Hydroxy-3-methyl-2-oxopentanoate (R05069, EC 1.1.1.86). Catalysed by ketol-acid reductoisomerase: ilvC.
8) (R)-3-Hydroxy-3-methyl-2-oxopentanoate <=> (R)-2,3-Dihydroxy-3-methylpentanoate. (R)-2,3-Dihydroxy-3-methylpentanoate + NADP+ <=> (R)-3-Hydroxy-3-methyl-2-oxopentanoate + NADPH + H+ (R05068, EC 1.1.1.86). Catalysed by ketol-acid reductoisomerase: ilvC.
9) (R)-2,3-Dihydroxy-3-methylpentanoate => (S)-3-Methyl-2-oxopentanoic acid. (R)-2,3-Dihydroxy-3-methylpentanoate <=> (S)-3-Methyl-2-oxopentanoic acid + H2O (R05070, EC 4.2.1.9). Catalysed by dihydroxy-acid dehydratase: ilvD.
10) (S)-3-Methyl-2-oxopentanoic acid => L-Isoleucine. L-Isoleucine + 2-Oxoglutarate <=> (S)-3-Methyl-2-oxopentanoic acid + L-Glutamate (R02199, EC 2.6.1.42). Catalysed by branched-chain amino acid aminotransferase: H3H32_09160.

[Isoleucine biosynthesis, pyruvate => 2-oxobutanoate (module M00535, complete in this genome)]
1) Pyruvate => (R)-2-Methylmalate. Acetyl-CoA + Pyruvate + H2O <=> (R)-2-Methylmalate + CoA (R07399, EC 2.3.3.21). Catalysed by (R)-citramalate synthase: H3H32_33330.
2) (R)-2-Methylmalate => 2-Methylmaleate. (R)-2-Methylmalate <=> 2-Methylmaleate + H2O (R03896, EC 4.2.1.35). Catalysed by 3-isopropylmalate/(R)-2-methylmalate dehydratase large subunit: leuC (H3H32_33340); 3-isopropylmalate/(R)-2-methylmalate dehydratase small subunit: leuD (H3H32_33335).
3) 2-Methylmaleate => D-erythro-3-Methylmalate. 2-Methylmaleate + H2O <=> D-erythro-3-Methylmalate (R03898, EC 4.2.1.35). Catalysed by 3-isopropylmalate/(R)-2-methylmalate dehydratase large subunit: leuC; 3-isopropylmalate/(R)-2-methylmalate dehydratase small subunit: leuD.
4) D-erythro-3-Methylmalate => 2-Oxobutanoate. 2-Oxobutanoate + CO2 + NADH + H+ <=> D-erythro-3-Methylmalate + NAD+ (R00994, EC 1.1.1.85). Catalysed by 3-isopropylmalate dehydrogenase: leuB (H3H32_33320).

[Leucine biosynthesis, 2-oxoisovalerate => 2-oxoisocaproate (module M00432, complete in this genome)]
1) 3-Methyl-2-oxobutanoic acid + Acetyl-CoA => alpha-Isopropylmalate. alpha-Isopropylmalate + CoA <=> Acetyl-CoA + 3-Methyl-2-oxobutanoic acid + H2O (R01213, EC 2.3.3.13). Catalysed by 2-isopropylmalate synthase: H3H32_33315.
2) alpha-Isopropylmalate <=> (2R,3S)-3-Isopropylmalate. alpha-Isopropylmalate <=> 2-Isopropylmaleate + H2O (R03968, EC 4.2.1.33). Catalysed by 3-isopropylmalate/(R)-2-methylmalate dehydratase large subunit: leuC; 3-isopropylmalate/(R)-2-methylmalate dehydratase small subunit: leuD. Then: (2R,3S)-3-Isopropylmalate <=> 2-Isopropylmaleate + H2O (R04001, EC 4.2.1.33). Catalysed by 3-isopropylmalate/(R)-2-methylmalate dehydratase large subunit: leuC; 3-isopropylmalate/(R)-2-methylmalate dehydratase small subunit: leuD.
3) (2R,3S)-3-Isopropylmalate => 4-Methyl-2-oxopentanoate. (2R,3S)-3-Isopropylmalate + NAD+ <=> (2S)-2-Isopropyl-3-oxosuccinate + NADH + H+ (R04426, EC 1.1.1.85). Catalysed by 3-isopropylmalate dehydrogenase: leuB. Then: 4-Methyl-2-oxopentanoate + CO2 <=> (2S)-2-Isopropyl-3-oxosuccinate (R01652). Non-enzymatic.

[Further reactions]
  L-Threonine => 2-Oxobutanoate. L-Threonine <=> 2-Oxobutanoate + Ammonia (R00996, EC 4.3.1.19). Catalysed by threonine dehydratase: ilvA (H3H32_33380).
  3-Methyl-2-oxobutanoic acid <=> L-Valine. L-Valine + Pyruvate <=> 3-Methyl-2-oxobutanoic acid + L-Alanine (R01215, EC 2.6.1.66). Catalysed by alanine-synthesizing transaminase: H3H32_10230.
  L-Leucine <=> 4-Methyl-2-oxopentanoate. L-Leucine + 2-Oxoglutarate <=> 4-Methyl-2-oxopentanoate + L-Glutamate (R01090, EC 2.6.1.42). Catalysed by branched-chain amino acid aminotransferase: H3H32_09160.

[Modules complete in this genome]
  Valine/isoleucine biosynthesis, pyruvate => valine / 2-oxobutanoate => isoleucine (M00019)
  Isoleucine biosynthesis, pyruvate => 2-oxobutanoate (M00535)
  Isoleucine biosynthesis, threonine => 2-oxobutanoate => isoleucine (M00570)
  Leucine biosynthesis, 2-oxoisovalerate => 2-oxoisocaproate (M00432)
